# Sulfur relay system - Hemicordylus capensis (graceful crag lizard)
KEGG pathway hcg04122
Organism: Hemicordylus capensis (graceful crag lizard) (Eukaryotes > Animals > Reptiles > Squamata)
Projected from a reference pathway through KEGG orthologs, so not all of it need apply to this organism.
Class: Genetic Information Processing > Folding, sorting and degradation

Interactions and regulation (reference wiring, genes placed by orthology)
NFS1 activates MPST/TST.
MPST/TST activates MOCS3.
CTU1 activates CTU2.
NFS1 activates MOCS3.
URM1 activates MOCS3.
MOCS2 binds MOCS3 and 128344965 [MOCS2A].

Genes
MPST (128328139): 3-mercaptopyruvate sulfurtransferase isoform X1 [K01011; EC 2.8.1.1, 2.8.1.2]
TST (128328140): thiosulfate sulfurtransferase [K01011; EC 2.8.1.1, 2.8.1.2]
MOCS2 (128344964): molybdopterin synthase catalytic subunit [K03635; EC 2.8.1.12]
NFS1 (128323823): cysteine desulfurase [K04487; EC 2.8.1.7]
MOCS3 (128323491): adenylyltransferase and sulfurtransferase MOCS3 [K11996; EC 2.7.7.80, 2.8.1.11]
URM1 (128339082): ubiquitin related modifier 1 [K12161]
CTU1 (128332456): cytoplasmic tRNA 2-thiolation protein 1 [K14168; EC 2.7.7.-]
CTU2 (128334402): cytoplasmic tRNA 2-thiolation protein 2 [K14169]
128344965: molybdopterin synthase sulfur carrier subunit [K21232]
